Organism: Setaria italica
Source: MapMan bin assignment (PLAZA 5.0)

Genes assigned to this bin (3):
- Seita.2G264500
- Seita.6G220800
- Seita.8G117100

MapMan bin: Chromatin organisation > nucleosome remodeling > ISWI chromatin remodeling complexes > ISWI-CRA complex > component FHA
Identifier: 12.4.2.3.3
Parent bin: Chromatin organisation > nucleosome remodeling > ISWI chromatin remodeling complexes > ISWI-CRA complex
